Molybdopterin biosynthesis in Aliarcobacter butzleri RM4018

Class: Cofactor biosynthesis. Proteins placed by automatic annotation (unreviewed entries).

Member: molybdopterin synthase (EC 2.8.1.12). Genes: moaE (Abu_1905, A8EW10)
  2 [molybdopterin-synthase sulfur-carrier protein]-C-terminal-Gly-aminoethanethioate + cyclic pyranopterin phosphate + H2O = molybdopterin + 2 [molybdopterin-synthase sulfur-carrier protein]-C-terminal Gly-Gly + 2 H(+) [RHEA:26333]
Member: molybdopterin adenylyltransferase (EC 2.7.7.75). Genes: mog (Abu_1130, A8ETW6)
  molybdopterin + ATP + H(+) = adenylyl-molybdopterin + diphosphate [RHEA:31331]
Member: molybdopterin molybdotransferase (EC 2.10.1.1). Genes: moeA2 (Abu_0534, A8ES77), moeA1 (Abu_1493, A8EUX4)
  adenylyl-molybdopterin + molybdate = Mo-molybdopterin + AMP + H(+) [RHEA:35047]
